A KEGG organism pathway
Organism: Streptomyces cinereoruber (Prokaryotes > Bacteria > Actinomycetota > Streptomyces)
Projected from a reference pathway through KEGG orthologs, so not all of it need apply to this organism.

[Reaction sequence 1]
1. UDP => dUDP. dUDP + Thioredoxin disulfide + H2O <=> Thioredoxin + UDP (R02018, EC 1.17.4.1). Catalysed by ribonucleoside-diphosphate reductase alpha chain: CP977_23100, CP977_25785; ribonucleoside-diphosphate reductase beta chain: CP977_23095.
2. dUDP <=> dUTP. ATP + dUDP <=> ADP + dUTP (R02331, EC 2.7.4.6). Catalysed by nucleoside-diphosphate kinase: CP977_11675.
3. dUTP => dUMP. dUTP + H2O <=> dUMP + Diphosphate (R02100, EC 3.6.1.23). Catalysed by dUTP diphosphatase: CP977_26070.
4. dUMP => dTMP. 5,10-Methylenetetrahydrofolate + dUMP + NADPH + H+ <=> Tetrahydrofolate + dTMP + NADP+ (R06613, EC 2.1.1.148). Catalysed by thymidylate synthase (FAD): CP977_25450.
5. dTMP => dTDP. ATP + dTMP <=> ADP + dTDP (R02094, EC 2.7.4.9). Catalysed by dTMP kinase: CP977_14565, CP977_16030.
6. dTDP <=> dTTP. ATP + dTDP <=> ADP + dTTP (R02093, EC 2.7.4.6). Catalysed by nucleoside-diphosphate kinase: CP977_11675.

[Reaction sequence 2]
1. UMP <=> UDP. ATP + UMP <=> ADP + UDP (R00158, EC 2.7.4.22). Catalysed by uridylate kinase: CP977_24990.
2. UDP <=> UTP. ATP + UDP <=> ADP + UTP (R00156, EC 2.7.4.6). Catalysed by nucleoside-diphosphate kinase: CP977_11675.
3. UTP => CTP. ATP + UTP + Ammonia <=> ADP + Orthophosphate + CTP (R00571, EC 6.3.4.2). Catalysed by CTP synthase: CP977_07920. Alternatively: ATP + UTP + L-Glutamine + H2O <=> ADP + Orthophosphate + CTP + L-Glutamate (R00573, EC 6.3.4.2). Catalysed by CTP synthase: CP977_07920.
4. CTP <=> CDP. ATP + CDP <=> ADP + CTP (R00570, EC 2.7.4.6). Catalysed by nucleoside-diphosphate kinase: CP977_11675.

[Reaction sequence 3]
1. ADP => dADP. dADP + Thioredoxin disulfide + H2O <=> Thioredoxin + ADP (R02017, EC 1.17.4.1). Catalysed by ribonucleoside-diphosphate reductase alpha chain: CP977_23100, CP977_25785; ribonucleoside-diphosphate reductase beta chain: CP977_23095.
2. dADP => dATP. ATP + dADP <=> ADP + dATP (R01137, EC 2.7.4.6). Catalysed by nucleoside-diphosphate kinase: CP977_11675.
3. New starting compound: GDP => dGDP. dGDP + Thioredoxin disulfide + H2O <=> GDP + Thioredoxin (R02019, EC 1.17.4.1). Catalysed by ribonucleoside-diphosphate reductase alpha chain: CP977_23100, CP977_25785; ribonucleoside-diphosphate reductase beta chain: CP977_23095.
4. dGDP => dGTP. ATP + dGDP <=> ADP + dGTP (R01857, EC 2.7.4.6). Catalysed by nucleoside-diphosphate kinase: CP977_11675.
5. New starting compound: CDP => dCDP. dCDP + Thioredoxin disulfide + H2O <=> Thioredoxin + CDP (R02024, EC 1.17.4.1). Catalysed by ribonucleoside-diphosphate reductase alpha chain: CP977_23100, CP977_25785; ribonucleoside-diphosphate reductase beta chain: CP977_23095.
6. dCDP <=> dCTP. ATP + dCDP <=> ADP + dCTP (R02326, EC 2.7.4.6). Catalysed by nucleoside-diphosphate kinase: CP977_11675.
7. New starting compound: UDP => dUDP. Reaction R02018 (CP977_23100, CP977_25785, CP977_23095), as in step 1 of reaction sequence 1.
8. dUDP <=> dUTP. Reaction R02331 (CP977_11675), as in step 2 of reaction sequence 1.

[Reaction sequence 4]
1. L-Glutamine => Carbamoyl phosphate. 2 ATP + L-Glutamine + HCO3- + H2O <=> 2 ADP + Orthophosphate + L-Glutamate + Carbamoyl phosphate (R00575, EC 6.3.5.5). Catalysed by carbamoyl-phosphate synthase large subunit: CP977_06375; carbamoyl-phosphate synthase small subunit: CP977_06380.
2. Carbamoyl phosphate => N-Carbamoyl-L-aspartate. Carbamoyl phosphate + L-Aspartate <=> Orthophosphate + N-Carbamoyl-L-aspartate (R01397, EC 2.1.3.2). Catalysed by aspartate carbamoyltransferase catalytic subunit: CP977_06395.
3. N-Carbamoyl-L-aspartate <=> (S)-Dihydroorotate. (S)-Dihydroorotate + H2O <=> N-Carbamoyl-L-aspartate (R01993, EC 3.5.2.3). Catalysed by dihydroorotase: CP977_06390.
4. (S)-Dihydroorotate <=> Orotate. (S)-Dihydroorotate + Quinone <=> Orotate + Hydroquinone (R01868, EC 1.3.5.2). Catalysed by dihydroorotate dehydrogenase: CP977_06370.
5. Orotate + 5-Phospho-alpha-D-ribose 1-diphosphate <=> Orotidine 5'-phosphate. Orotidine 5'-phosphate + Diphosphate <=> Orotate + 5-Phospho-alpha-D-ribose 1-diphosphate (R01870, EC 2.4.2.10). Catalysed by orotate phosphoribosyltransferase: CP977_16485.
6. Orotidine 5'-phosphate => UMP. Orotidine 5'-phosphate <=> UMP + CO2 (R00965, EC 4.1.1.23). Catalysed by orotidine-5'-phosphate decarboxylase: pyrF (CP977_06365).

[Reaction sequence 5 (genes listed for only part of it)]
1. Uracil <=> 5,6-Dihydrouracil. Reaction R00978 or R00977. No gene is listed for this step.
2. 5,6-Dihydrouracil <=> 3-Ureidopropionate. 5,6-Dihydrouracil + H2O <=> 3-Ureidopropionate (R02269, EC 3.5.2.2). Catalysed by dihydropyrimidinase: hydA (CP977_27905).
3. 3-Ureidopropionate => beta-Alanine. 3-Ureidopropionate + H2O <=> beta-Alanine + CO2 + Ammonia (R00905, EC 3.5.1.6). Catalysed by beta-ureidopropionase: CP977_27895; beta-ureidopropionase / N-carbamoyl-L-amino-acid hydrolase: CP977_13695.
4. New starting compound: Thymine <=> (R)-5,6-Dihydrothymine. Reaction R01415 or R11026. No gene is listed for this step.
5. (R)-5,6-Dihydrothymine <=> (R)-3-Ureidoisobutyrate. (R)-5,6-Dihydrothymine + H2O <=> (R)-3-Ureidoisobutyrate (R03055, EC 3.5.2.2). Catalysed by dihydropyrimidinase: hydA.
6. (R)-3-Ureidoisobutyrate => (R)-3-Amino-2-methylpropanoate. (R)-3-Ureidoisobutyrate + H2O <=> (R)-3-Amino-2-methylpropanoate + CO2 + Ammonia (R04666, EC 3.5.1.6). Catalysed by beta-ureidopropionase: CP977_27895; beta-ureidopropionase / N-carbamoyl-L-amino-acid hydrolase: CP977_13695.

[Further reactions]
3-Oxopropanoate => 3-Hydroxypropanoate. 3-Hydroxypropanoate + NADP+ <=> 3-Oxopropanoate + NADPH + H+ (R09289, EC 1.1.1.-). Catalysed by 3-hydroxypropanoate dehydrogenase: CP977_22245.
Uracil => UMP. UMP + Diphosphate <=> Uracil + 5-Phospho-alpha-D-ribose 1-diphosphate (R00966, EC 2.4.2.9). Catalysed by uracil phosphoribosyltransferase: CP977_18130; pyrimidine operon attenuation protein / uracil phosphoribosyltransferase: pyrR (CP977_06400).
UMP => Uridine. UMP + H2O <=> Uridine + Orthophosphate (R00963, EC 3.1.3.5). Catalysed by 5'-nucleotidase: CP977_18805; 5'-nucleotidase: CP977_12695.
Uridine => UMP. ATP + Uridine <=> ADP + UMP (R00964, EC 2.7.1.48). Catalysed by uridine kinase: CP977_21540.
Uracil <=> Pseudouridine 5'-phosphate. Uracil + D-Ribose 5-phosphate <=> Pseudouridine 5'-phosphate + H2O (R01055, EC 4.2.1.70). Catalysed by pseudouridylate synthase: CP977_08785.
Uridine => UMP. UTP + Uridine <=> UDP + UMP (R00967). Catalysed by uridine kinase: CP977_21540.
Uridine => UMP. GTP + Uridine <=> GDP + UMP (R00968, EC 2.7.1.48). Catalysed by uridine kinase: CP977_21540.
Uridine => UMP. ITP + Uridine <=> IDP + UMP (R00970). Catalysed by uridine kinase: CP977_21540.
Uridine => UMP. dGTP + Uridine <=> dGDP + UMP (R01880). Catalysed by uridine kinase: CP977_21540.
Uridine => UMP. dTTP + Uridine <=> dTDP + UMP (R02097). Catalysed by uridine kinase: CP977_21540.
Uridine => UMP. dCTP + Uridine <=> dCDP + UMP (R02327). Catalysed by uridine kinase: CP977_21540.
Uridine => UMP. dUTP + Uridine <=> dUDP + UMP (R02332). Catalysed by uridine kinase: CP977_21540.
dUMP => dUDP. ATP + dUMP <=> ADP + dUDP (R02098, EC 2.7.4.9). Catalysed by dTMP kinase: CP977_14565, CP977_16030.
dUMP => Deoxyuridine. dUMP + H2O <=> Deoxyuridine + Orthophosphate (R02102, EC 3.1.3.5). Catalysed by 5'-nucleotidase: CP977_18805; 5'-nucleotidase: CP977_12695.
Deoxyuridine => dUMP. ATP + Deoxyuridine <=> ADP + dUMP (R02099, EC 2.7.1.21). Catalysed by thymidine kinase: CP977_25960.
Deoxyuridine <=> Uracil. Deoxyuridine + Orthophosphate <=> Uracil + 2-Deoxy-D-ribose 1-phosphate (R02484, EC 2.4.2.4). Catalysed by thymidine phosphorylase: CP977_21455.
dTMP => Thymidine. dTMP + H2O <=> Thymidine + Orthophosphate (R01569, EC 3.1.3.5). Catalysed by 5'-nucleotidase: CP977_18805; 5'-nucleotidase: CP977_12695.
Thymidine => dTMP. ATP + Thymidine <=> ADP + dTMP (R01567, EC 2.7.1.21). Catalysed by thymidine kinase: CP977_25960.
Thymidine <=> Thymine + 2-Deoxy-D-ribose 1-phosphate. Thymidine + Orthophosphate <=> Thymine + 2-Deoxy-D-ribose 1-phosphate (R01570, EC 2.4.2.4). Catalysed by thymidine phosphorylase: CP977_21455.
dTTP => dTMP. dTTP + H2O <=> dTMP + Diphosphate (R11323, EC 3.6.1.-). Catalysed by nucleoside triphosphate pyrophosphatase: CP977_21620.
UTP => UMP. UTP + H2O <=> UMP + Diphosphate (R00662, EC 3.6.1.-). Catalysed by nucleoside triphosphate pyrophosphatase: CP977_21620.
CTP => CMP. CTP + H2O <=> CMP + Diphosphate (R00515, EC 3.6.1.-). Catalysed by nucleoside triphosphate pyrophosphatase: CP977_21620.
Cytosine => Uracil. Cytosine + H2O <=> Uracil + Ammonia (R00974, EC 3.5.4.1). Catalysed by cytosine/creatinine deaminase: CP977_20450.
Cytidine => CMP. ATP + Cytidine <=> ADP + CMP (R00513, EC 2.7.1.48). Catalysed by uridine kinase: CP977_21540.
CMP => Cytidine. CMP + H2O <=> Cytidine + Orthophosphate (R00511, EC 3.1.3.5). Catalysed by 5'-nucleotidase: CP977_18805; 5'-nucleotidase: CP977_12695.
Cytidine => CMP. UTP + Cytidine <=> UDP + CMP (R00516). Catalysed by uridine kinase: CP977_21540.
CMP <=> CDP. ATP + CMP <=> ADP + CDP (R00512, EC 2.7.4.25). Catalysed by CMP/dCMP kinase: CP977_07835.
dCMP => Deoxycytidine. dCMP + H2O <=> Deoxycytidine + Orthophosphate (R01664, EC 3.1.3.5). Catalysed by 5'-nucleotidase: CP977_18805; 5'-nucleotidase: CP977_12695.
dCMP <=> dCDP. ATP + dCMP <=> ADP + dCDP (R01665, EC 2.7.4.25). Catalysed by CMP/dCMP kinase: CP977_07835.
2'-Deoxy-5-hydroxymethylcytidine-5'-diphosphate => 2'-Deoxy-5-hydroxymethylcytidine-5'-triphosphate. 2'-Deoxy-5-hydroxymethylcytidine-5'-diphosphate + ATP <=> 2'-Deoxy-5-hydroxymethylcytidine-5'-triphosphate + ADP (R00139, EC 2.7.4.6). Catalysed by nucleoside-diphosphate kinase: CP977_11675.
Deoxycytidine => Deoxyuridine. Deoxycytidine + H2O <=> Deoxyuridine + Ammonia (R02485, EC 3.5.4.5). Catalysed by cytidine deaminase: CP977_21450, CP977_19965.
dCTP => dUTP. dCTP + H2O <=> dUTP + Ammonia (R02325, EC 3.5.4.13). Catalysed by dCTP deaminase: CP977_16605.
Cytidine => CMP. GTP + Cytidine <=> GDP + CMP (R00517, EC 2.7.1.48). Catalysed by uridine kinase: CP977_21540.
Cytidine => CMP. dATP + Cytidine <=> dADP + CMP (R01548). Catalysed by uridine kinase: CP977_21540.
Cytidine => Uridine. Cytidine + H2O <=> Uridine + Ammonia (R01878, EC 3.5.4.5). Catalysed by cytidine deaminase: CP977_21450, CP977_19965.
Cytidine => CMP. dGTP + Cytidine <=> dGDP + CMP (R02091). Catalysed by uridine kinase: CP977_21540.
Cytidine => CMP. dCTP + Cytidine <=> dCDP + CMP (R02371). Catalysed by uridine kinase: CP977_21540.
Cytidine => CMP. dUTP + Cytidine <=> dUDP + CMP (R02372). Catalysed by uridine kinase: CP977_21540.
5-Methylcytosine => Thymine. 5-Methylcytosine + H2O <=> Thymine + Ammonia (R01411, EC 3.5.4.1). Catalysed by cytosine/creatinine deaminase: CP977_20450.
2',3'-Cyclic UMP => 3'-UMP. 2',3'-Cyclic UMP + H2O <=> 3'-UMP (R03538, EC 3.1.4.16). Catalysed by 2',3'-cyclic-nucleotide 2'-phosphodiesterase / 3'-nucleotidase: CP977_08975.
3'-UMP => Uridine. 3'-UMP + H2O <=> Uridine + Orthophosphate (R01877, EC 3.1.3.6). Catalysed by 2',3'-cyclic-nucleotide 2'-phosphodiesterase / 3'-nucleotidase: CP977_08975.
2',3'-Cyclic CMP => 3'-CMP. 2',3'-Cyclic CMP + H2O <=> 3'-CMP (R03929, EC 3.1.4.16). Catalysed by 2',3'-cyclic-nucleotide 2'-phosphodiesterase / 3'-nucleotidase: CP977_08975.
3'-CMP => Cytidine. 3'-CMP + H2O <=> Cytidine + Orthophosphate (R02370, EC 3.1.3.6). Catalysed by 2',3'-cyclic-nucleotide 2'-phosphodiesterase / 3'-nucleotidase: CP977_08975.

[Compounds on the reference map, across all species]
UDP; DNA; RNA; CMP; CTP; L-Glutamine; UTP; Urea; beta-Alanine; UMP; Uracil; CDP; 5-Phospho-alpha-D-ribose 1-diphosphate; Carbamoyl phosphate; Thymine; Thymidine; 3-Oxopropanoate; dCMP; Orotate; Uridine; (S)-Dihydroorotate; dTDP; dTMP; dUMP; Cytosine; Malonate; 5,6-Dihydrouracil; N-Carbamoyl-L-aspartate; dCTP; dTTP; dUTP; Cytidine; Deoxyuridine; 2-Deoxy-D-ribose 1-phosphate; dCDP; Barbiturate; Deoxycytidine; 3',5'-Cyclic CMP; 3-Hydroxypropanoate; Orotidine 5'-phosphate; Pseudouridine 5'-phosphate; (R)-3-Amino-2-methylpropanoate; dUDP; 3'-UMP; Carbamate; Pseudouridine; Methylmalonate; 2',3'-Cyclic CMP; 2',3'-Cyclic UMP; 5-Methylcytosine; 3-Ureidopropionate; 5-Hydroxymethyldeoxycytidylate; 5-Methylbarbiturate; 3'-CMP; P1,P4-Bis(5'-uridyl) tetraphosphate; 2'-Deoxy-5-hydroxymethylcytidine-5'-diphosphate; 2'-Deoxy-5-hydroxymethylcytidine-5'-triphosphate; 3-Oxo-3-ureidopropanoate; (Z)-3-Ureidoacrylate peracid; (Z)-3-Peroxyaminoacrylate; Aminoacrylate; Ureidoacrylate; 3-Oxo-3-ureidoisobutyrate; (R)-5,6-Dihydrothymine; (R)-3-Ureidoisobutyrate; 3',5'-Cyclic UMP

Name of this pathway: Pyrimidine metabolism - Streptomyces cinereoruber
KEGG pathway scin00240
Class: Metabolism > Nucleotide metabolism

[Modules complete in this genome]
Pyrimidine ribonucleotide biosynthesis, UMP => UDP/UTP,CDP/CTP (M00052)
Deoxyribonucleotide biosynthesis, ADP/GDP/CDP/UDP => dATP/dGTP/dCTP/dUTP (M00053)
Pyrimidine deoxyribonucleotide biosynthesis, UDP => dTTP (M00938)

[Related pathways]
Pentose phosphate pathway; Arginine biosynthesis; Alanine, aspartate and glutamate metabolism; Valine, leucine and isoleucine degradation; beta-Alanine metabolism
